Organism: Elaeis guineensis
Source: MapMan bin assignment (PLAZA 5.0)

Genes assigned to this bin (8):
p5.00_sc00008_p0107, p5.00_sc00072_p0070, p5.00_sc00138_p0017, p5.00_sc00162_p0016, p5.00_sc00231_p0023, p5.00_sc00367_p0005, p5.00_sc00367_p0006, p5.00_sc00367_p0007

MapMan bin: Chromatin organisation > DNA methylation > RNA-directed DNA methylation (RdDM) pathway > auxiliary factor (MORC)
Identifier: 12.5.1.2
Parent bin: Chromatin organisation > DNA methylation > RNA-directed DNA methylation (RdDM) pathway
